Organism: Vanilla planifolia
Source: MapMan bin assignment (PLAZA 5.0)

Genes assigned to this bin (1):
- HPP92_025091

MapMan bin: Protein homeostasis > protein quality control > ER Quality Control (ERQC) machinery > BiP chaperone system > co-chaperone (P58/ERdj6)
Identifier: 19.1.1.2.3
Parent bin: Protein homeostasis > protein quality control > ER Quality Control (ERQC) machinery > BiP chaperone system
